One subsystem of EMBL GEMs Spongiibacter tropicus DSM 19543, a genome-scale metabolic model of Spongiibacter tropicus DSM 19543: 3 reactions and 4 genes.
The model file names no subsystems; reactions are grouped by the subsystem or pathway that their identifiers have in BiGG, VMH, KEGG or MetaCyc, so a group may be only a fragment of its pathway.

- ATP + Bicarbonate + Pyruvate => ADP + H+ + Oxaloacetate + Phosphate in the cytosol. Pyruvate carboxylase (EC 6.4.1.1), encoded by G411_RS0102400 [WP_022957574_1].
- NAD+ + Dihydrolipoamide => H+ + NADH + Lipoamide in the cytosol. Pyruvate dehydrogenase (dihydrolipoamide dehydrogenase) reversible (EC 1.8.1.4), encoded by lpdA [WP_022957378_1] or G411_RS0103235 [WP_022957738_1].
- 2-Oxoglutarate + H+ + Lipoamide <=> CO2 + S Succinyldihydrolipoamide in the cytosol. Oxoglutarate dehydrogenase (lipoamide) (EC 1.2.4.2), encoded by WP_037508376.1.

Subsystem: TCA cycle